# Arginine biosynthesis - Trichophyton verrucosum
KEGG pathway tve00220
Organism: Trichophyton verrucosum (Eukaryotes > Fungi > Ascomycetes > Eurotiomycetes)
Projected from a reference pathway through KEGG orthologs, so not all of it need apply to this organism.
Class: Metabolism > Amino acid metabolism

Ornithine biosynthesis, glutamate => ornithine (module M00028, complete in this genome):
Step 1: L-Glutamate => N-Acetyl-L-glutamate. Acetyl-CoA + L-Glutamate <=> CoA + N-Acetyl-L-glutamate (R00259, EC 2.3.1.1). Catalysed by amino-acid N-acetyltransferase: TRV_02249; glutamate N-acetyltransferase / amino-acid N-acetyltransferase: TRV_03332.
Step 2: N-Acetyl-L-glutamate => N-Acetyl-L-glutamate 5-phosphate. ATP + N-Acetyl-L-glutamate <=> ADP + N-Acetyl-L-glutamate 5-phosphate (R02649, EC 2.7.2.8). Catalysed by N-acetyl-gamma-glutamyl-phosphate reductase / acetylglutamate kinase: TRV_00691.
Step 3: N-Acetyl-L-glutamate 5-phosphate => N-Acetyl-L-glutamate 5-semialdehyde. N-Acetyl-L-glutamate 5-semialdehyde + Orthophosphate + NADP+ <=> N-Acetyl-L-glutamate 5-phosphate + NADPH + H+ (R03443, EC 1.2.1.38). Catalysed by N-acetyl-gamma-glutamyl-phosphate reductase / acetylglutamate kinase: TRV_00691.
Step 4: N-Acetyl-L-glutamate 5-semialdehyde => N-Acetylornithine. N-Acetylornithine + 2-Oxoglutarate <=> N-Acetyl-L-glutamate 5-semialdehyde + L-Glutamate (R02283, EC 2.6.1.11). Catalysed by acetylornithine aminotransferase: TRV_06572.
Step 5: N-Acetylornithine => L-Ornithine. N-Acetylornithine + H2O <=> Acetate + L-Ornithine (R00669, EC 3.5.1.16). Catalysed by acetylornithine deacetylase: TRV_02791. Alternatively: N-Acetylornithine + L-Glutamate <=> L-Ornithine + N-Acetyl-L-glutamate (R02282, EC 2.3.1.35). Catalysed by glutamate N-acetyltransferase / amino-acid N-acetyltransferase: TRV_03332.

Arginine biosynthesis, ornithine => arginine (module M00844, complete in this genome):
Step 1: Carbamoyl phosphate + L-Ornithine => L-Citrulline. Carbamoyl phosphate + L-Ornithine <=> Orthophosphate + L-Citrulline (R01398, EC 2.1.3.3). Catalysed by ornithine carbamoyltransferase: TRV_03555.
Step 2: L-Citrulline + L-Aspartate => N-(L-Arginino)succinate. ATP + L-Citrulline + L-Aspartate <=> AMP + Diphosphate + N-(L-Arginino)succinate (R01954, EC 6.3.4.5). Catalysed by argininosuccinate synthase: TRV_00478.
Step 3: N-(L-Arginino)succinate => L-Arginine + Fumarate. N-(L-Arginino)succinate <=> Fumarate + L-Arginine (R01086, EC 4.3.2.1). Catalysed by argininosuccinate lyase: TRV_01240.

Ornithine-ammonia cycle (module M00978, partly present):
Step 1: Ammonia => L-Glutamine. ATP + L-Glutamate + Ammonia <=> ADP + Orthophosphate + L-Glutamine (R00253, EC 6.3.1.2). Catalysed by glutamine synthetase: TRV_02927, TRV_08106.
Step 2: L-Glutamine => Carbamoyl phosphate. 2 ATP + L-Glutamine + HCO3- + H2O <=> 2 ADP + Orthophosphate + L-Glutamate + Carbamoyl phosphate (R00575, EC 6.3.5.5). Catalysed by carbamoyl-phosphate synthase large subunit: TRV_07078; carbamoyl-phosphate synthase small subunit: TRV_04842; carbamoyl-phosphate synthase / aspartate carbamoyltransferase: TRV_03411.
Step 3: Carbamoyl phosphate => L-Citrulline. Reaction R01398 (TRV_03555), as in step 1 of module M00844.
Step 4: L-Citrulline => N-(L-Arginino)succinate. Reaction R01954 (TRV_00478), as in step 2 of module M00844.
Step 5: N-(L-Arginino)succinate => L-Arginine. Reaction R01086 (TRV_01240), as in step 3 of module M00844.
Step 6: L-Arginine => CO2 + Ammonia. Reaction R13308. No gene is listed for this step.

Further reactions:
* N-Acetyl-L-citrulline => L-Citrulline. N-Acetyl-L-citrulline + H2O <=> Acetate + L-Citrulline (R09107, EC 3.5.1.16). Catalysed by acetylornithine deacetylase: TRV_02791.
* L-Arginine => L-Ornithine + Urea. L-Arginine + H2O <=> L-Ornithine + Urea (R00551, EC 3.5.3.1). Catalysed by arginase: TRV_05611.
* L-Glutamate <=> Ammonia. L-Glutamate + NAD+ + H2O <=> 2-Oxoglutarate + Ammonia + NADH + H+ (R00243, EC 1.4.1.2). Catalysed by glutamate dehydrogenase: TRV_06699.
* L-Glutamate <=> Ammonia. L-Glutamate + NADP+ + H2O <=> 2-Oxoglutarate + Ammonia + NADPH + H+ (R00248, EC 1.4.1.4). Catalysed by glutamate dehydrogenase (NADP+): TRV_08095.
* L-Glutamine => Ammonia. L-Glutamine + H2O <=> L-Glutamate + Ammonia (R00256, EC 6.3.5.5). Catalysed by carbamoyl-phosphate synthase large subunit: TRV_07078; carbamoyl-phosphate synthase small subunit: TRV_04842; carbamoyl-phosphate synthase / aspartate carbamoyltransferase: TRV_03411.
* Urea => Ammonia + HCO3-. Urea + 2 H2O <=> HCO3- + 2 Ammonia (R13420, EC 3.5.1.5). Catalysed by urease: TRV_07970.
* 2-Oxoglutarate => L-Glutamate. L-Alanine + 2-Oxoglutarate <=> Pyruvate + L-Glutamate (R00258, EC 2.6.1.2). Catalysed by alanine transaminase: TRV_03717.
* 2-Oxoglutarate => L-Glutamate. L-Aspartate + 2-Oxoglutarate <=> Oxaloacetate + L-Glutamate (R00355, EC 2.6.1.1). Catalysed by aspartate aminotransferase, cytoplasmic: TRV_06285, TRV_07830; aspartate aminotransferase, mitochondrial: TRV_05008.

Modules complete in this genome:
* Ornithine biosynthesis, glutamate => ornithine (M00028)
* Arginine biosynthesis, ornithine => arginine (M00844)
